# RNA biosynthesis > transcriptional regulation > transcription factor (LIM)

Organism: Gossypium hirsutum
Source: MapMan bin assignment (PLAZA 5.0)

Genes assigned to this bin (33):
- Gohir.D10G242700
- Gohir.A08G130100
- Gohir.D02G203800
- Gohir.A11G022000
- Gohir.A12G276340
- Gohir.A13G016700
- Gohir.D13G017800
- Gohir.D04G160000
- Gohir.D08G151500
- Gohir.A03G015500
- Gohir.A06G164800
- Gohir.D11G091400
- Gohir.A08G032850
- Gohir.A06G024400
- Gohir.D06G021500
- Gohir.D05G302650
- Gohir.A10G228700
- Gohir.D12G277100
- Gohir.1Z049358
- Gohir.A04G118300
- Gohir.D12G109000
- Gohir.D03G152600
- Gohir.D12G229100
- Gohir.D06G170300
- Gohir.A12G226700
- Gohir.A11G087000
- Gohir.D08G043650
- Gohir.A03G182100
- Gohir.A12G105100
- Gohir.A08G180100
- Gohir.1Z049329
- Gohir.A05G303600
- Gohir.D11G021700

Identifier: 15.5.39
Parent bin: RNA biosynthesis > transcriptional regulation
